A KEGG organism pathway
Organism: Serratia odorifera (Prokaryotes > Bacteria > Enterobacteria > Serratia)
The steps and any description are KEGG's general ones. This genome's genes are matched to them by orthology.

[Reaction sequence 1]
1) 5-Phospho-alpha-D-ribose 1-diphosphate + L-Glutamine => 5-Phosphoribosylamine. 5-Phosphoribosylamine + Diphosphate + L-Glutamate <=> L-Glutamine + 5-Phospho-alpha-D-ribose 1-diphosphate + H2O (R01072, EC 2.4.2.14). Catalysed by amidophosphoribosyltransferase: purF_1 (NCTC11214_03342), purF_2 (NCTC11214_03343).
2) 5-Phosphoribosylamine => 5'-Phosphoribosylglycinamide. ATP + 5-Phosphoribosylamine + Glycine <=> ADP + Orthophosphate + 5'-Phosphoribosylglycinamide (R04144, EC 6.3.4.13). Catalysed by phosphoribosylamine---glycine ligase: purD (NCTC11214_02101).
3) 5'-Phosphoribosylglycinamide => 5'-Phosphoribosyl-N-formylglycinamide. 10-Formyltetrahydrofolate + 5'-Phosphoribosylglycinamide <=> Tetrahydrofolate + 5'-Phosphoribosyl-N-formylglycinamide (R04325, EC 2.1.2.2). Catalysed by phosphoribosylglycinamide formyltransferase 1: purN (NCTC11214_03139). Alternatively: Formate + ATP + 5'-Phosphoribosylglycinamide <=> ADP + Orthophosphate + 5'-Phosphoribosyl-N-formylglycinamide (R06974, EC 6.3.1.21). Catalysed by phosphoribosylglycinamide formyltransferase 2: purT (NCTC11214_03979).
4) 5'-Phosphoribosyl-N-formylglycinamide => 2-(Formamido)-N1-(5'-phosphoribosyl)acetamidine. ATP + 5'-Phosphoribosyl-N-formylglycinamide + L-Glutamine + H2O <=> ADP + Orthophosphate + 2-(Formamido)-N1-(5'-phosphoribosyl)acetamidine + L-Glutamate (R04463, EC 6.3.5.3). Catalysed by phosphoribosylformylglycinamidine synthase: purL_3 (NCTC11214_03012).
5) 2-(Formamido)-N1-(5'-phosphoribosyl)acetamidine => Aminoimidazole ribotide. ATP + 2-(Formamido)-N1-(5'-phosphoribosyl)acetamidine <=> ADP + Orthophosphate + Aminoimidazole ribotide (R04208, EC 6.3.3.1). Catalysed by phosphoribosylformylglycinamidine cyclo-ligase: purM_1 (NCTC11214_03140).
6) Aminoimidazole ribotide => 5-Carboxyamino-1-(5-phospho-D-ribosyl)imidazole. ATP + Aminoimidazole ribotide + HCO3- <=> ADP + Orthophosphate + 5-Carboxyamino-1-(5-phospho-D-ribosyl)imidazole (R07404, EC 6.3.4.18). Catalysed by 5-(carboxyamino)imidazole ribonucleotide synthase: purK (NCTC11214_00327).
7) 5-Carboxyamino-1-(5-phospho-D-ribosyl)imidazole <=> 1-(5-Phospho-D-ribosyl)-5-amino-4-imidazolecarboxylate (R07405, EC 5.4.99.18). Catalysed by 5-(carboxyamino)imidazole ribonucleotide mutase: purE (NCTC11214_00326).
8) 1-(5-Phospho-D-ribosyl)-5-amino-4-imidazolecarboxylate <=> 1-(5'-Phosphoribosyl)-5-amino-4-(N-succinocarboxamide)-imidazole. ATP + 1-(5-Phospho-D-ribosyl)-5-amino-4-imidazolecarboxylate + L-Aspartate <=> ADP + Orthophosphate + 1-(5'-Phosphoribosyl)-5-amino-4-(N-succinocarboxamide)-imidazole (R04591, EC 6.3.2.6). Catalysed by phosphoribosylaminoimidazole-succinocarboxamide synthase: purC (NCTC11214_03157).
9) 1-(5'-Phosphoribosyl)-5-amino-4-(N-succinocarboxamide)-imidazole <=> 1-(5'-Phosphoribosyl)-5-amino-4-imidazolecarboxamide. 1-(5'-Phosphoribosyl)-5-amino-4-(N-succinocarboxamide)-imidazole <=> Fumarate + 1-(5'-Phosphoribosyl)-5-amino-4-imidazolecarboxamide (R04559, EC 4.3.2.2). Catalysed by adenylosuccinate lyase: purB (NCTC11214_04865).
10) 1-(5'-Phosphoribosyl)-5-amino-4-imidazolecarboxamide => 1-(5'-Phosphoribosyl)-5-formamido-4-imidazolecarboxamide. 10-Formyltetrahydrofolate + 1-(5'-Phosphoribosyl)-5-amino-4-imidazolecarboxamide <=> Tetrahydrofolate + 1-(5'-Phosphoribosyl)-5-formamido-4-imidazolecarboxamide (R04560, EC 2.1.2.3). Catalysed by phosphoribosylaminoimidazolecarboxamide formyltransferase / IMP cyclohydrolase: purH (NCTC11214_02102).
11) 1-(5'-Phosphoribosyl)-5-formamido-4-imidazolecarboxamide <=> IMP. IMP + H2O <=> 1-(5'-Phosphoribosyl)-5-formamido-4-imidazolecarboxamide (R01127, EC 3.5.4.10). Catalysed by phosphoribosylaminoimidazolecarboxamide formyltransferase / IMP cyclohydrolase: purH.

[Reaction sequence 2]
1) IMP => Xanthosine 5'-phosphate. IMP + NAD+ + H2O <=> Xanthosine 5'-phosphate + NADH + H+ (R01130, EC 1.1.1.205). Catalysed by IMP dehydrogenase: guaB (NCTC11214_03057).
2) Xanthosine 5'-phosphate => GMP. ATP + Xanthosine 5'-phosphate + Ammonia <=> AMP + Diphosphate + GMP (R01230, EC 6.3.5.2). Catalysed by GMP synthase (glutamine-hydrolysing): guaA_1 (NCTC11214_02359), guaA_2 (NCTC11214_03058), NCTC11214_04327. Alternatively: ATP + Xanthosine 5'-phosphate + L-Glutamine + H2O <=> AMP + Diphosphate + GMP + L-Glutamate (R01231, EC 6.3.5.2). Catalysed by GMP synthase (glutamine-hydrolysing): guaA_1, guaA_2, NCTC11214_04327.
3) GMP <=> GDP. ATP + GMP <=> ADP + GDP (R00332, EC 2.7.4.8). Catalysed by guanylate kinase: gmk (NCTC11214_01646).
4) GDP <=> GTP. ATP + GDP <=> ADP + GTP (R00330, EC 2.7.4.6). Catalysed by nucleoside-diphosphate kinase: ndk (NCTC11214_03039).

[Reaction sequence 3]
1) IMP => N6-(1,2-Dicarboxyethyl)-AMP. GTP + IMP + L-Aspartate <=> GDP + Orthophosphate + N6-(1,2-Dicarboxyethyl)-AMP (R01135, EC 6.3.4.4). Catalysed by adenylosuccinate synthase: purA (NCTC11214_01168).
2) N6-(1,2-Dicarboxyethyl)-AMP => AMP. N6-(1,2-Dicarboxyethyl)-AMP <=> Fumarate + AMP (R01083, EC 4.3.2.2). Catalysed by adenylosuccinate lyase: purB.
3) AMP <=> ADP. ATP + AMP <=> 2 ADP (R00127, EC 2.7.4.3). Catalysed by adenylate kinase: adk (NCTC11214_00351).
4) ADP <=> ATP. ATP + NDP <=> ADP + Nucleoside triphosphate (R00331, EC 2.7.4.6). Catalysed by nucleoside-diphosphate kinase: ndk.

[Reaction sequence 4]
1) ADP => dADP. dADP + Thioredoxin disulfide + H2O <=> Thioredoxin + ADP (R02017, EC 1.17.4.1). Catalysed by ribonucleoside-diphosphate reductase alpha chain: nrdE2 (NCTC11214_02928), nrdA_1 (NCTC11214_03415), nrdA_2 (NCTC11214_03416); ribonucleoside-diphosphate reductase beta chain: nrdF (NCTC11214_02927), nrdB (NCTC11214_03414).
2) dADP <=> dATP. ATP + dADP <=> ADP + dATP (R01137, EC 2.7.4.6). Catalysed by nucleoside-diphosphate kinase: ndk.
3) New starting compound: GDP => dGDP. dGDP + Thioredoxin disulfide + H2O <=> GDP + Thioredoxin (R02019, EC 1.17.4.1). Catalysed by ribonucleoside-diphosphate reductase alpha chain: nrdE2, nrdA_1, nrdA_2; ribonucleoside-diphosphate reductase beta chain: nrdF, nrdB.
4) dGDP <=> dGTP. ATP + dGDP <=> ADP + dGTP (R01857, EC 2.7.4.6). Catalysed by nucleoside-diphosphate kinase: ndk.
5) New starting compound: CDP => dCDP. dCDP + Thioredoxin disulfide + H2O <=> Thioredoxin + CDP (R02024, EC 1.17.4.1). Catalysed by ribonucleoside-diphosphate reductase alpha chain: nrdE2, nrdA_1, nrdA_2; ribonucleoside-diphosphate reductase beta chain: nrdF, nrdB.
6) dCDP => dCTP. ATP + dCDP <=> ADP + dCTP (R02326, EC 2.7.4.6). Catalysed by nucleoside-diphosphate kinase: ndk.
7) New starting compound: UDP => dUDP. dUDP + Thioredoxin disulfide + H2O <=> Thioredoxin + UDP (R02018, EC 1.17.4.1). Catalysed by ribonucleoside-diphosphate reductase alpha chain: nrdE2, nrdA_1, nrdA_2; ribonucleoside-diphosphate reductase beta chain: nrdF, nrdB.
8) dUDP => dUTP. ATP + dUDP <=> ADP + dUTP (R02331, EC 2.7.4.6). Catalysed by nucleoside-diphosphate kinase: ndk.

[Reaction sequence 5 (genes listed for only part of it)]
1) AMP => IMP. Reaction R00181. No gene is listed for this step.
2) IMP => Inosine. IMP + H2O <=> Inosine + Orthophosphate (R01126, EC 3.1.3.5, 3.1.3.-). Catalysed by 5'-nucleotidase: nagD (NCTC11214_05700); 5'/3'-nucleotidase: surE (NCTC11214_00671); 5'-nucleotidase / UDP-sugar diphosphatase: ushA (NCTC11214_00343); GMP/IMP 5'-nucleotidase: NCTC11214_01370.
3) From the substrate of step 1: AMP => Adenosine. AMP + H2O <=> Adenosine + Orthophosphate (R00183, EC 3.1.3.5). Catalysed by 5'-nucleotidase: nagD; 5'/3'-nucleotidase: surE; 5'-nucleotidase / UDP-sugar diphosphatase: ushA.
4) Adenosine => Inosine. Adenosine + H2O <=> Inosine + Ammonia (R01560, EC 3.5.4.4). Catalysed by adenosine deaminase: NCTC11214_04547; purine-nucleoside/S-methyl-5'-thioadenosine phosphorylase / adenosine deaminase: yfiH_1 (NCTC11214_00624).
5) Inosine <=> Hypoxanthine. Inosine + Orthophosphate <=> Hypoxanthine + alpha-D-Ribose 1-phosphate (R01863, EC 2.4.2.1). Catalysed by purine-nucleoside phosphorylase: deoD (NCTC11214_00878); purine-nucleoside/S-methyl-5'-thioadenosine phosphorylase / adenosine deaminase: yfiH_1; purine/pyrimidine-nucleoside phosphorylase: NCTC11214_00458.
6) Hypoxanthine => Xanthine. Hypoxanthine + NAD+ + H2O <=> Xanthine + NADH + H+ (R01768, EC 1.17.1.4). Catalysed by xanthine dehydrogenase small subunit: ndhF (NCTC11214_04505).
7) Xanthine => Urate. Xanthine + NAD+ + H2O <=> Urate + NADH + H+ (R02103, EC 1.17.1.4). Catalysed by xanthine dehydrogenase small subunit: ndhF.

[Reaction sequence 6 (genes listed for only part of it)]
1) Xanthine => Urate. Reaction R02103 (ndhF), as in step 7 of reaction sequence 5.
2) Urate => 5-Hydroxyisourate. Urate + NADH + H+ + Oxygen <=> 5-Hydroxyisourate + NAD+ + H2O (R09514, EC 1.14.13.113). Catalysed by FAD-dependent urate hydroxylase: NCTC11214_04484.
3) 5-Hydroxyisourate => 5-Hydroxy-2-oxo-4-ureido-2,5-dihydro-1H-imidazole-5-carboxylate. 5-Hydroxyisourate + H2O <=> 5-Hydroxy-2-oxo-4-ureido-2,5-dihydro-1H-imidazole-5-carboxylate (R06601, EC 3.5.2.17). Catalysed by 5-hydroxyisourate hydrolase: hiuH (NCTC11214_00563).
4) 5-Hydroxy-2-oxo-4-ureido-2,5-dihydro-1H-imidazole-5-carboxylate => (S)-Allantoin. 5-Hydroxy-2-oxo-4-ureido-2,5-dihydro-1H-imidazole-5-carboxylate <=> (S)-Allantoin + CO2 (R06604, EC 4.1.1.97). Catalysed by 2-oxo-4-hydroxy-4-carboxy-5-ureidoimidazoline decarboxylase: uao (NCTC11214_00564).
5) (S)-Allantoin <=> Allantoate. (S)-Allantoin + H2O <=> Allantoate (R02425, EC 3.5.2.5). Catalysed by allantoinase: NCTC11214_00583.
6) Allantoate <=> Urea. Reaction R02422. No gene is listed for this step.

[Reaction sequence 7]
1) GMP => Guanosine. GMP + H2O <=> Guanosine + Orthophosphate (R01227, EC 3.1.3.5, 3.1.3.-). Catalysed by 5'-nucleotidase: nagD; 5'/3'-nucleotidase: surE; 5'-nucleotidase / UDP-sugar diphosphatase: ushA; GMP/IMP 5'-nucleotidase: NCTC11214_01370.
2) Guanosine <=> Guanine. Guanosine + Orthophosphate <=> Guanine + alpha-D-Ribose 1-phosphate (R02147, EC 2.4.2.1). Catalysed by purine-nucleoside phosphorylase: deoD; purine-nucleoside/S-methyl-5'-thioadenosine phosphorylase / adenosine deaminase: yfiH_1; purine/pyrimidine-nucleoside phosphorylase: NCTC11214_00458.
3) Guanine => Xanthine. Guanine + H2O <=> Xanthine + Ammonia (R01676, EC 3.5.4.3). Catalysed by guanine deaminase: guaD_2 (NCTC11214_04507).
4) Xanthine => Urate. Reaction R02103 (ndhF), as in step 7 of reaction sequence 5.

[Further reactions]
* D-Ribose 5-phosphate => 5-Phospho-alpha-D-ribose 1-diphosphate. ATP + D-Ribose 5-phosphate <=> AMP + 5-Phospho-alpha-D-ribose 1-diphosphate (R01049, EC 2.7.6.1). Catalysed by ribose-phosphate pyrophosphokinase: prs_2 (NCTC11214_04044).
* 1-(5'-Phosphoribosyl)-5-amino-4-imidazolecarboxamide <=> 5-Amino-4-imidazolecarboxyamide. 1-(5'-Phosphoribosyl)-5-amino-4-imidazolecarboxamide + Diphosphate <=> 5-Amino-4-imidazolecarboxyamide + 5-Phospho-alpha-D-ribose 1-diphosphate (R04378, EC 2.4.2.7). Catalysed by adenine phosphoribosyltransferase: apt (NCTC11214_00356).
* AMP => Adenine. AMP + H2O <=> Adenine + D-Ribose 5-phosphate (R00182, EC 3.2.2.4). Catalysed by AMP nucleosidase: amn (NCTC11214_03544); pyrimidine/purine-5'-nucleotide nucleosidase: ygdH (NCTC11214_02837).
* Hypoxanthine => IMP. IMP + Diphosphate <=> Hypoxanthine + 5-Phospho-alpha-D-ribose 1-diphosphate (R01132, EC 2.4.2.8). Catalysed by hypoxanthine phosphoribosyltransferase: hpt (NCTC11214_02623).
* Adenine <=> Deoxyadenosine. Deoxyadenosine + Orthophosphate <=> Adenine + 2-Deoxy-D-ribose 1-phosphate (R02557, EC 2.4.2.1). Catalysed by purine-nucleoside phosphorylase: deoD.
* dAMP <=> dADP. ATP + dAMP <=> ADP + dADP (R01547, EC 2.7.4.3). Catalysed by adenylate kinase: adk.
* dAMP <=> Deoxyadenosine. dAMP + H2O <=> Deoxyadenosine + Orthophosphate (R02088, EC 3.1.3.5, 3.1.3.89). Catalysed by 5'-nucleotidase: nagD; 5'/3'-nucleotidase: surE; 5'-deoxynucleotidase: yfbR (NCTC11214_03366); 5'-nucleotidase / UDP-sugar diphosphatase: ushA.
* Deoxyadenosine => Deoxyinosine. Deoxyadenosine + H2O <=> Deoxyinosine + Ammonia (R02556, EC 3.5.4.4). Catalysed by adenosine deaminase: NCTC11214_04547.
* Deoxyinosine <=> Hypoxanthine. Deoxyinosine + Orthophosphate <=> Hypoxanthine + 2-Deoxy-D-ribose 1-phosphate (R02748, EC 2.4.2.1). Catalysed by purine-nucleoside phosphorylase: deoD.
* AMP <=> Adenine. AMP + Diphosphate <=> Adenine + 5-Phospho-alpha-D-ribose 1-diphosphate (R00190, EC 2.4.2.7). Catalysed by adenine phosphoribosyltransferase: apt.
* Inosine <=> IMP. ATP + Inosine <=> ADP + IMP (R01131, EC 2.7.1.73). Catalysed by inosine kinase: gsk (NCTC11214_00346).
* Inosine => Hypoxanthine. Inosine + H2O <=> Hypoxanthine + D-Ribose (R01770, EC 3.2.2.2). Catalysed by inosine/uridine nucleosidase: rihB (NCTC11214_02275).
* Adenosine <=> Adenine. Adenosine + Orthophosphate <=> Adenine + alpha-D-Ribose 1-phosphate (R01561, EC 2.4.2.1). Catalysed by purine-nucleoside phosphorylase: deoD; purine-nucleoside/S-methyl-5'-thioadenosine phosphorylase / adenosine deaminase: yfiH_1; purine/pyrimidine-nucleoside phosphorylase: NCTC11214_00458.
* Xanthine => Xanthosine 5'-phosphate. Xanthosine 5'-phosphate + Diphosphate <=> Xanthine + 5-Phospho-alpha-D-ribose 1-diphosphate (R02142, EC 2.4.2.22, 2.4.2.8). Catalysed by hypoxanthine phosphoribosyltransferase: hpt; xanthine phosphoribosyltransferase: gpt (NCTC11214_00533).
* Xanthosine 5'-phosphate => Xanthosine. Xanthosine 5'-phosphate + H2O <=> Xanthosine + Orthophosphate (R02719, EC 3.1.3.5). Catalysed by 5'-nucleotidase: nagD; 5'/3'-nucleotidase: surE; 5'-nucleotidase / UDP-sugar diphosphatase: ushA.
* Xanthosine <=> Xanthine. Xanthosine + Orthophosphate <=> Xanthine + alpha-D-Ribose 1-phosphate (R02297, EC 2.4.2.1). Catalysed by purine-nucleoside phosphorylase: deoD; purine/pyrimidine-nucleoside phosphorylase: NCTC11214_00458.
* (S)-Allantoin <=> (R)(-)-Allantoin (R03925, EC 5.1.99.3). Catalysed by allantoin racemase: NCTC11214_00584.
* Allantoate => (S)-Ureidoglycine. Allantoate + H2O <=> (S)-Ureidoglycine + Ammonia + CO2 (R02423, EC 3.5.3.9). Catalysed by allantoate deiminase: amaB (NCTC11214_00565).
* Oxalureate => Oxamate + Carbamoyl phosphate. Carbamoyl phosphate + Oxamate <=> Orthophosphate + Oxalureate (R02937, EC 2.1.3.5). Catalysed by oxamate carbamoyltransferase: gatA_1 (NCTC11214_00574).
* Oxamate => Oxalate + Ammonia. Oxamate + H2O <=> Oxalate + Ammonia (R11617, EC 3.5.1.126). Catalysed by oxamate amidohydrolase: ywrD (NCTC11214_00572).
* (S)-Ureidoglycine => Glycine + Oxalureate. (S)-Ureidoglycine + Glyoxylate <=> Glycine + Oxalureate (R10908, EC 2.6.1.112). Catalysed by (S)-ureidoglycine---glyoxylate transaminase: pucG (NCTC11214_00566).
* P1,P4-Bis(5'-adenosyl)tetraphosphate => ADP. P1,P4-Bis(5'-adenosyl)tetraphosphate + H2O <=> 2 ADP (R00125, EC 3.6.1.41). Catalysed by bis(5'-nucleosyl)-tetraphosphatase (symmetrical): apaH (NCTC11214_00813).
* ATP => AMP. ATP + H2O <=> AMP + Diphosphate (R00087, EC 3.6.1.9). Catalysed by nucleoside triphosphate diphosphatase: mazG_1 (NCTC11214_00719), mazG_2 (NCTC11214_00720).
* 3',5'-Cyclic AMP => AMP. 3',5'-Cyclic AMP + H2O <=> AMP (R00191, EC 3.1.4.17, 3.1.4.53). Catalysed by 3',5'-cyclic-nucleotide phosphodiesterase: NCTC11214_05662; 3',5'-cyclic-AMP phosphodiesterase: cpdA (NCTC11214_02414).
* ATP => dATP. ATP + Formate <=> dATP + CO2 + H2O (R11634, EC 1.1.98.6). Catalysed by ribonucleoside-triphosphate reductase (formate): nrdD (NCTC11214_01064).
* GMP => IMP. IMP + Ammonia + NADP+ <=> GMP + NADPH + H+ (R01134, EC 1.7.1.7). Catalysed by GMP reductase: guaC (NCTC11214_00749).
* GMP <=> Guanosine. ATP + Guanosine <=> ADP + GMP (R01228, EC 2.7.1.73). Catalysed by inosine kinase: gsk.
* Guanine => GMP. GMP + Diphosphate <=> Guanine + 5-Phospho-alpha-D-ribose 1-diphosphate (R01229, EC 2.4.2.22, 2.4.2.8). Catalysed by hypoxanthine phosphoribosyltransferase: hpt; xanthine phosphoribosyltransferase: gpt.
* dGTP => dGMP. dGTP + H2O <=> dGMP + Diphosphate (R01855, EC 3.6.1.-). Catalysed by XTP/dITP diphosphohydrolase: rdgB (NCTC11214_02577); XTP/dITP diphosphohydrolase: rdgB (NCTC11214_02577), mazG_2.
* dGMP <=> Deoxyguanosine. dGMP + H2O <=> Deoxyguanosine + Orthophosphate (R01968, EC 3.1.3.5, 3.1.3.89). Catalysed by 5'-nucleotidase: nagD; 5'/3'-nucleotidase: surE; 5'-deoxynucleotidase: yfbR; 5'-nucleotidase / UDP-sugar diphosphatase: ushA.
* dGMP <=> dGDP. ATP + dGMP <=> ADP + dGDP (R02090, EC 2.7.4.8). Catalysed by guanylate kinase: gmk.
* N6-Succino-2-amino-2'-deoxyadenylate => dZMP. N6-Succino-2-amino-2'-deoxyadenylate <=> dZMP + Fumarate (R12851, EC 4.3.2.2). Catalysed by adenylosuccinate lyase: purB.
* dZMP => dZDP. dZMP + ATP <=> dZDP + ADP (R12852, EC 2.7.4.8). Catalysed by guanylate kinase: gmk.
* dZDP => dZTP. dZDP + ATP <=> dZTP + ADP (R12853, EC 2.7.4.6). Catalysed by nucleoside-diphosphate kinase: ndk.
* Deoxyguanosine <=> Guanine. Deoxyguanosine + Orthophosphate <=> Guanine + 2-Deoxy-D-ribose 1-phosphate (R01969, EC 2.4.2.1). Catalysed by purine-nucleoside phosphorylase: deoD.
* dGTP => Deoxyguanosine. dGTP + H2O <=> Deoxyguanosine + Triphosphate (R01856, EC 3.1.5.1). Catalysed by dGTPase: dgt (NCTC11214_00737).
* GTP => GMP. GTP + H2O <=> GMP + Diphosphate (R00426, EC 3.6.1.9). Catalysed by nucleoside triphosphate diphosphatase: mazG_1, mazG_2.
* GTP => Guanosine 3'-diphosphate 5'-triphosphate. ATP + GTP <=> AMP + Guanosine 3'-diphosphate 5'-triphosphate (R00429, EC 2.7.6.5). Catalysed by GTP pyrophosphokinase: relA_2 (NCTC11214_00722); GTP diphosphokinase / guanosine-3',5'-bis(diphosphate) 3'-diphosphatase: spoT (NCTC11214_01648).
* Guanosine 3'-diphosphate 5'-triphosphate <=> Guanosine 3',5'-bis(diphosphate). Guanosine 3'-diphosphate 5'-triphosphate + H2O <=> Guanosine 3',5'-bis(diphosphate) + Orthophosphate (R03409, EC 3.6.1.11, 3.6.1.40). Catalysed by exopolyphosphatase / guanosine-5'-triphosphate,3'-diphosphate pyrophosphatase: gppA (NCTC11214_01902), ppx_3 (NCTC11214_03124).
* Guanosine 3',5'-bis(diphosphate) <=> GDP. Guanosine 3',5'-bis(diphosphate) + H2O <=> GDP + Diphosphate (R00336, EC 3.1.7.2). Catalysed by GTP diphosphokinase / guanosine-3',5'-bis(diphosphate) 3'-diphosphatase: spoT.
* 3',5'-Cyclic GMP => GMP. 3',5'-Cyclic GMP + H2O <=> GMP (R01234, EC 3.1.4.17). Catalysed by 3',5'-cyclic-nucleotide phosphodiesterase: NCTC11214_05662.
* GTP => dGTP. GTP + Formate <=> dGTP + CO2 + H2O (R11633, EC 1.1.98.6). Catalysed by ribonucleoside-triphosphate reductase (formate): nrdD.
* ITP => IDP. ITP + H2O <=> IDP + Orthophosphate (R00719, EC 3.6.1.73). Catalysed by inosine/xanthosine triphosphatase: yjjX (NCTC11214_00857).
* IDP <=> ITP. ATP + IDP <=> ADP + ITP (R00722, EC 2.7.4.6). Catalysed by nucleoside-diphosphate kinase: ndk.
* ITP => IMP. ITP + H2O <=> IMP + Diphosphate (R00720, EC 3.6.1.66). Catalysed by XTP/dITP diphosphohydrolase: rdgB; XTP/dITP diphosphohydrolase: rdgB, mazG_2; nucleoside triphosphate diphosphatase: mazG_1, mazG_2.
* ADP-ribose => D-Ribose 5-phosphate. ADP-ribose + H2O <=> AMP + D-Ribose 5-phosphate (R01054, EC 3.6.1.13, 3.6.1.-). Catalysed by ADP-ribose diphosphatase: nudF (NCTC11214_02412); ADP compounds hydrolase: nudE (NCTC11214_01363).
* alpha-D-Ribose 1-phosphate <=> D-Ribose 5-phosphate (R01057, EC 5.4.2.2, 5.4.2.7). Catalysed by phosphoglucomutase: pgm (NCTC11214_05683); phosphopentomutase: deoB (NCTC11214_00879).
* XTP => Xanthosine 5'-phosphate. XTP + H2O <=> Xanthosine 5'-phosphate + Diphosphate (R02720, EC 3.6.1.66). Catalysed by XTP/dITP diphosphohydrolase: rdgB.
* dIDP <=> dITP. ATP + dIDP <=> ADP + dITP (R03530, EC 2.7.4.6). Catalysed by nucleoside-diphosphate kinase: ndk.
* dITP => 2'-Deoxyinosine 5'-phosphate. dITP + H2O <=> 2'-Deoxyinosine 5'-phosphate + Diphosphate (R03531, EC 3.6.1.66). Catalysed by XTP/dITP diphosphohydrolase: rdgB.
* 2',3'-Cyclic AMP => 3'-AMP. 2',3'-Cyclic AMP + H2O <=> 3'-AMP (R03537, EC 3.1.4.16). Catalysed by 2',3'-cyclic-nucleotide 2'-phosphodiesterase / 3'-nucleotidase: cpdB (NCTC11214_01150), yfkN_2 (NCTC11214_01446).
* 3'-AMP => Adenosine. 3'-AMP + H2O <=> Adenosine + Orthophosphate (R01562, EC 3.1.3.6). Catalysed by 2',3'-cyclic-nucleotide 2'-phosphodiesterase / 3'-nucleotidase: cpdB, yfkN_2; 5'/3'-nucleotidase: surE.
* 2',3'-Cyclic GMP => Guanosine 3'-phosphate. 2',3'-Cyclic GMP + H2O <=> Guanosine 3'-phosphate (R05135, EC 3.1.4.16). Catalysed by 2',3'-cyclic-nucleotide 2'-phosphodiesterase / 3'-nucleotidase: cpdB, yfkN_2.
* Guanosine 3'-phosphate => Guanosine. Guanosine 3'-phosphate + H2O <=> Guanosine + Orthophosphate (R02148, EC 3.1.3.6). Catalysed by 2',3'-cyclic-nucleotide 2'-phosphodiesterase / 3'-nucleotidase: cpdB, yfkN_2; 5'/3'-nucleotidase: surE.
* Sulfate => Adenylyl sulfate. ATP + Sulfate <=> Diphosphate + Adenylyl sulfate (R00529, EC 2.7.7.4). Catalysed by sulfate adenylyltransferase subunit 1: cysN (NCTC11214_00681); sulfate adenylyltransferase subunit 2: cysD (NCTC11214_00682).
* Adenylyl sulfate => 3'-Phosphoadenylyl sulfate. ATP + Adenylyl sulfate <=> ADP + 3'-Phosphoadenylyl sulfate (R00509, EC 2.7.1.25). Catalysed by adenylylsulfate kinase: cysC (NCTC11214_00680).

Name of this pathway: Purine metabolism - Serratia odorifera
KEGG pathway sof00230
Class: Metabolism > Nucleotide metabolism

[Modules complete in this genome]
* De novo purine biosynthesis, PRPP + glutamine => IMP (M00048)
* Adenine ribonucleotide biosynthesis, IMP => ADP,ATP (M00049)
* Guanine ribonucleotide biosynthesis, IMP => GDP,GTP (M00050)
* Deoxyribonucleotide biosynthesis, ADP/GDP/CDP/UDP => dATP/dGTP/dCTP/dUTP (M00053)
* PRPP biosynthesis, ribose-5P => PRPP (M00005)
